Organism: Aminomonas paucivorans DSM 12260. Proteins placed by automatic annotation (unreviewed entries).

Sub-pathway: UDP from UMP (UMPK route)
Step 1 of 1: UMP kinase (EC 2.7.4.22). Genes: pyrH (Apau_1163, E3CXX9)
  UMP + ATP = UDP + ADP [RHEA:24400]

Sub-pathway: CTP from UDP
Step 2 of 2: CTP synthase (glutamine hydrolyzing) (EC 6.3.4.2). Genes: pyrG (Apau_0947, E3CWC2)
  UTP + L-glutamine + ATP + H2O = CTP + L-glutamate + ADP + phosphate + 2 H(+) [RHEA:26426]
  UTP + NH4(+) + ATP = CTP + ADP + phosphate + 2 H(+) [RHEA:16597]
  L-glutamine + H2O = L-glutamate + NH4(+) [RHEA:15889]

Pathway: CTP biosynthesis via de novo pathway (pyrimidine metabolism) in Aminomonas paucivorans DSM 12260.
